A KEGG organism pathway
Organism: Yinghuangia sp. ASG 101 (Prokaryotes > Bacteria > Actinomycetota > Yinghuangia)
Derived from the reference map by orthology, which does not show that the pathway is active here.

## Interactions and regulation (reference wiring, genes placed by orthology)
  Key: -> activation, -| inhibition, => induced expression, =| repressed expression, --- binding, -+- dissociation, ..> indirect effect, -/- lost interaction, ... state change.
  Orthophosphate is linked to the complex of pstB/LO772_27915 [pstB] + pstA + pstC (relation type not given)
  Teichoic acid is linked to LO772_21595 [tagH] (relation type not given)
  Alkanesulfonate is linked to the complex of LO772_00345 [ssuB] group (LO772_00345 [ssuB], LO772_06915 [ssuB], LO772_09310 [ssuB], LO772_33110 [ssuB], LO772_35565 [ssuB]) + LO772_00350 [ssuC] group (LO772_00350 [ssuC], LO772_06910 [ssuC], LO772_09315 [ssuC], LO772_33115 [ssuC], LO772_33400 [ssuC], LO772_35560 [ssuC]) + LO772_00355 [ssuA] group (LO772_00355 [ssuA], LO772_00360 [ssuA], LO772_06905 [ssuA], LO772_09305 [ssuA], LO772_33105 [ssuA], LO772_33390 [ssuA], LO772_35555 [ssuA]) (relation type not given)
  Molybdate is linked to modA (relation type not given)
  L-Glutamate is linked to the complex of LO772_10160 [gluA]/LO772_28190 [gluA] + LO772_28180 [gluC] (relation type not given)
  Maltose/Maltodextrin is linked to ugpC (relation type not given)
  Galactose oligosaccharide/Cyclomaltodextrin/Maltodextrin is linked to ugpC (relation type not given)
  L-Valine/L-Leucine/L-Isoleucine is linked to the complex of LO772_06165 [livF] group (LO772_06165 [livF], LO772_06755 [livF], LO772_12455 [livF], LO772_25430 [livF], LO772_25560 [livF], LO772_30635 [livF], LO772_31110 [livF]) + LO772_06170 [livG] group (LO772_06170 [livG], LO772_06760 [livG], LO772_12450 [livG], LO772_16775 [livG], LO772_25435 [livG], LO772_25555 [livG]) + LO772_12440 [livM] + LO772_12445 [livH] + LO772_16785 [livK] group (LO772_16785 [livK], LO772_24965 [livK], LO772_25545 [livK], LO772_30650 [livK], LO772_31120 [livK], LO772_32335 [livK], LO772_34745 [livK], LO772_35140 [livK]) (relation type not given)
  Melibiose/Raffinose/Isomaltotriose is linked to ugpC (relation type not given)
  Mannitol/D-Sorbitol is linked to ugpC (relation type not given)
  Urea is linked to the complex of urtE + urtD + urtC + urtB + urtA (relation type not given)
  Sucrose/Maltose/alpha,alpha-Trehalose is linked to ugpC (relation type not given)
  Oligopeptide is linked to the complex of LO772_00875 [oppF] group (LO772_00875 [oppF], LO772_18890 [oppF], LO772_21200 [oppF], LO772_21225 [oppF]) + LO772_00875 [oppF]/LO772_21195 [oppD]/LO772_21220 [oppD] + LO772_21190 [oppC]/LO772_21215 [oppC] + LO772_21185 [oppB]/LO772_21210 [oppB] + LO772_21180 [oppA]/LO772_21205 [oppA] (relation type not given)
  Cellobiose is linked to ugpC (relation type not given)
  alpha-1,5-L-Arabinobiose/alpha-1,5-L-Arabinotriose/alpha-1,5-L-Arabinotetraose is linked to ugpC (relation type not given)
  Chitobiose is linked to ugpC (relation type not given)
  Coelichelin/Fe-enterobactin is linked to the complex of LO772_29075 [fagD] + LO772_11105 [fepC] group (LO772_11105 [fepC], LO772_16175 [fepC], LO772_29020 [fepC], LO772_32180 [fepC]) + LO772_32185 [fepG] (relation type not given)
  D-Glucose/D-Mannose is linked to ugpC (relation type not given)
  Zinc cation is linked to the complex of LO772_23570 [znuC] + LO772_23565 [znuB] + LO772_23575 [znuA] (relation type not given)
  AI-2/D-Ribose/D-Xylose is linked to the complex of LO772_04930 [rbsA] + LO772_04940 [rbsB] (relation type not given)
  Cobalt ion is linked to cbiQ (relation type not given)
  Nickel is linked to cbiQ (relation type not given)
  D-Rhamnose is linked to the complex of LO772_19485 [rhaT] + LO772_19495 [rhaQ] + rhaS (relation type not given)
  sn-Glycerol 3-phosphate is linked to the complex of LO772_17155 [ugpC] + LO772_17170 [ugpB] (relation type not given)

## Genes
  LO772_06170: ABC transporter ATP-binding protein [K01995]
  LO772_06760: ABC transporter ATP-binding protein [K01995]
  LO772_12450: ABC transporter ATP-binding protein [K01995]
  LO772_16775: ABC transporter ATP-binding protein [K01995]
  LO772_25435: ABC transporter ATP-binding protein [K01995]
  LO772_25555: ABC transporter ATP-binding protein [K01995]
  LO772_06165: ABC transporter ATP-binding protein [K01996]
  LO772_06755: ATP-binding cassette domain-containing protein [K01996]
  LO772_12455: ABC transporter ATP-binding protein [K01996]
  LO772_25430: ABC transporter ATP-binding protein [K01996]
  LO772_25560: ATP-binding cassette domain-containing protein [K01996]
  LO772_30635: ABC transporter ATP-binding protein [K01996]
  LO772_31110: ABC transporter ATP-binding protein [K01996]
  LO772_12445: branched-chain amino acid ABC transporter permease [K01997]
  LO772_12440: branched-chain amino acid ABC transporter permease [K01998]
  LO772_16785: ABC transporter substrate-binding protein [K01999]
  LO772_24965: branched-chain amino acid ABC transporter substrate-binding protein [K01999]
  LO772_25545: ABC transporter substrate-binding protein [K01999]
  LO772_30650: ABC transporter substrate-binding protein [K01999]
  LO772_31120: ABC transporter substrate-binding protein [K01999]
  LO772_32335: ABC transporter substrate-binding protein [K01999]
  LO772_34745: ABC transporter substrate-binding protein [K01999]
  LO772_35140: ABC transporter substrate-binding protein [K01999]
  cbiQ (LO772_22115): cobalt/nickel transport system permease protein [K02008]
  modA (LO772_20970): molybdate transport system substrate-binding protein [K02020]
  pstB (LO772_15945): phosphate ABC transporter ATP-binding protein PstB [K02036; EC 7.3.2.1]
  pstB (LO772_27090): phosphate ABC transporter ATP-binding protein PstB [K02036; EC 7.3.2.1]
  LO772_27915: phosphate ABC transporter ATP-binding protein [K02036; EC 7.3.2.1]
  pstC (LO772_15935): phosphate transport system permease protein [K02037]
  pstC (LO772_27100): phosphate transport system permease protein [K02037]
  pstC (LO772_27895): phosphate transport system permease protein [K02037]
  pstA (LO772_15940): phosphate transport system permease protein [K02038]
  pstA (LO772_27095): phosphate transport system permease protein [K02038]
  pstA (LO772_27890): phosphate transport system permease protein [K02038]
  LO772_17170: ABC transporter substrate-binding protein [K05813]
  LO772_17155: ABC transporter ATP-binding protein [K05816; EC 7.6.2.10]
  LO772_21595: ABC transporter ATP-binding protein [K09693; EC 7.5.2.4]
  ftsX (LO772_21925): cell division transport system permease protein [K09811]
  ftsE (LO772_21920): cell division transport system ATP-binding protein [K09812]
  LO772_23575: metal ABC transporter substrate-binding protein [K09815]
  LO772_23565: metal ABC transporter permease [K09816]
  LO772_23570: metal ABC transporter ATP-binding protein [K09817; EC 7.2.2.20]
  LO772_28180: amino acid ABC transporter permease [K10006]
  LO772_10160: amino acid ABC transporter ATP-binding protein [K10008; EC 7.4.2.1]
  LO772_28190: amino acid ABC transporter ATP-binding protein [K10008; EC 7.4.2.1]
  ugpC (LO772_11075): multiple sugar transport system ATP-binding protein [K10112; EC 7.5.2.-]
  ugpC (LO772_15685): multiple sugar transport system ATP-binding protein [K10112; EC 7.5.2.-]
  LO772_04940: sugar ABC transporter substrate-binding protein [K10439]
  LO772_04930: sugar ABC transporter ATP-binding protein [K10441; EC 7.5.2.7]
  rhaS (LO772_19500): rhamnose transport system substrate-binding protein [K10559]
  LO772_19495: ABC transporter permease [K10561]
  LO772_19485: sugar ABC transporter ATP-binding protein [K10562; EC 7.5.2.-]
  LO772_00875: ATP-binding cassette domain-containing protein [K10823, K15583]
  LO772_18890: ATP-binding cassette domain-containing protein [K10823]
  LO772_21200: dipeptide ABC transporter ATP-binding protein [K10823]
  LO772_21225: dipeptide ABC transporter ATP-binding protein [K10823]
  LO772_30155: ABC transporter ATP-binding protein\/permease [K11085; EC 7.5.2.6]
  urtA (LO772_07680): urea transport system substrate-binding protein [K11959]
  urtB (LO772_07675): urea transport system permease protein [K11960]
  urtC (LO772_07670): urea transport system permease protein [K11961]
  urtD (LO772_07665): urea transport system ATP-binding protein [K11962]
  urtE (LO772_07660): urea transport system ATP-binding protein [K11963]
  LO772_00355: NrtA/SsuA/CpmA family ABC transporter substrate-binding protein [K15553]
  LO772_00360: ABC transporter substrate-binding protein [K15553]
  LO772_06905: ABC transporter substrate-binding protein [K15553]
  LO772_09305: ABC transporter substrate-binding protein [K15553]
  LO772_33105: ABC transporter substrate-binding protein [K15553]
  LO772_33390: ABC transporter substrate-binding protein [K15553]
  LO772_35555: ABC transporter substrate-binding protein [K15553]
  LO772_00350: ABC transporter permease [K15554]
  LO772_06910: ABC transporter permease [K15554]
  LO772_09315: ABC transporter permease [K15554]
  LO772_33115: ABC transporter permease subunit [K15554]
  LO772_33400: ABC transporter permease [K15554]
  LO772_35560: ABC transporter permease [K15554]
  LO772_00345: ABC transporter ATP-binding protein [K15555; EC 7.6.2.14]
  LO772_06915: ABC transporter ATP-binding protein [K15555; EC 7.6.2.14]
  LO772_09310: ABC transporter ATP-binding protein [K15555; EC 7.6.2.14]
  LO772_33110: ABC transporter ATP-binding protein [K15555; EC 7.6.2.14]
  LO772_35565: ABC transporter ATP-binding protein [K15555; EC 7.6.2.14]
  LO772_21180: ABC transporter substrate-binding protein [K15580]
  LO772_21205: ABC transporter substrate-binding protein [K15580]
  LO772_21185: ABC transporter permease [K15581]
  LO772_21210: ABC transporter permease [K15581]
  LO772_21190: ABC transporter permease subunit [K15582]
  LO772_21215: ABC transporter permease [K15582]
  LO772_21195: ABC transporter ATP-binding protein [K15583]
  LO772_21220: ABC transporter ATP-binding protein [K15583]
  cydD (LO772_17360): ATP-binding cassette, subfamily C, bacterial CydCD [K16014]
  LO772_29445: ABC transporter ATP-binding protein/permease [K18888]
  LO772_32185: iron chelate uptake ABC transporter family permease subunit [K23187]
  LO772_11105: ABC transporter ATP-binding protein [K23188; EC 7.2.2.17, 7.2.2.-]
  LO772_16175: ABC transporter ATP-binding protein [K23188; EC 7.2.2.17, 7.2.2.-]
  LO772_29020: ABC transporter ATP-binding protein [K23188; EC 7.2.2.17, 7.2.2.-]
  LO772_32180: ABC transporter ATP-binding protein [K23188; EC 7.2.2.17, 7.2.2.-]
  LO772_29075: ABC transporter substrate-binding protein [K25286]

The pathway described above: ABC transporters - Yinghuangia sp. ASG 101
KEGG pathway yia02010
Class: Environmental Information Processing > Membrane transport

The ATP-binding cassette (ABC) transporters form one of the largest known protein families, and are widespread in bacteria, archaea, and eukaryotes. They couple ATP hydrolysis to active transport of a wide variety of substrates such as ions, sugars, lipids, sterols, peptides, proteins, and drugs. The structure of a prokaryotic ABC transporter usually consists of three components; typically two integral membrane proteins each having six transmembrane segments, two peripheral proteins that bind and hydrolyze ATP, and a periplasmic (or lipoprotein) substrate-binding protein. Many of the genes for the three components form operons as in fact observed in many bacterial and archaeal genomes. On the other hand, in a typical eukaryotic ABC transporter, the membrane spanning protein and the ATP-binding protein are fused, forming a multi-domain protein with the membrane-spanning domain (MSD) and the nucleotide-binding domain (NBD).
